GDP-alpha-D-mannose biosynthesis in Puccinia coronata f. sp. avenae

Class: Nucleotide-sugar biosynthesis. Proteins placed by automatic annotation (unreviewed entries).

Sub-pathway: alpha-D-mannose 1-phosphate from D-fructose 6-phosphate
Step 1 of 2: mannose-6-phosphate isomerase (EC 5.3.1.8). Genes: PCANC_00613 (A0A2N5T475)
  D-mannose 6-phosphate = D-fructose 6-phosphate [RHEA:12356]
Step 2 of 2: phosphomannomutase (EC 5.4.2.8). Genes: PCANC_27151 (A0A2N5TDU8), PCANC_13664 (A0A2N5UKT9)
  alpha-D-mannose 1-phosphate = D-mannose 6-phosphate [RHEA:11140]

Sub-pathway: GDP-alpha-D-mannose from alpha-D-mannose 1-phosphate (GTP route)
Step 1 of 1: mannose-1-phosphate guanylyltransferase (EC 2.7.7.13). Genes: PCANC_24650 (A0A2N5S5V0), PCANC_15752 (A0A2N5UBU0), PCANC_18254 (A0A2N5UEA9)
  alpha-D-mannose 1-phosphate + GTP + H(+) = GDP-alpha-D-mannose + diphosphate [RHEA:15229]
